Organism: Actinomyces massiliensis F0489. Proteins placed by automatic annotation (unreviewed entries).

Member. Genes: HMPREF1318_0532 (J0NQI4)
  a CDP-1,2-diacyl-sn-glycerol + 1D-myo-inositol 3-phosphate = a 1,2-diacyl-sn-glycero-3-phospho-(1D-myo-inositol-3-phosphate) + CMP + H(+) [RHEA:60504]
  1,2-di-(9Z-octadecenoyl)-sn-glycero-3-cytidine-5'-diphosphate + 1D-myo-inositol 3-phosphate = 1,2-di-(9Z-octadecenoyl)-sn-glycero-3-phospho-(1D-myo-inositol-3-phosphate) + CMP + H(+) [RHEA:61216]

Pathway: phosphatidylinositol phosphate biosynthesis (phospholipid metabolism) in Actinomyces massiliensis F0489.
